# Lipid metabolism > glycerolipid biosynthesis > triacylglycerol > acyl-CoA:diacylglycerol acyltransferase activities

Organism: Zoysia japonica ssp. nagirizaki
Source: MapMan bin assignment (PLAZA 5.0)

Lipid metabolism > glycerolipid biosynthesis > triacylglycerol > acyl-CoA:diacylglycerol acyltransferase activities > acyl-CoA:diacylglycerol acyltransferase (DGAT1) (1):
- Zjn_sc00069.1.g03190.1.sm.mkhc

Lipid metabolism > glycerolipid biosynthesis > triacylglycerol > acyl-CoA:diacylglycerol acyltransferase activities > acyl-CoA:diacylglycerol acyltransferase (DGAT2) (2):
- Zjn_sc00007.1.g06870.1.am.mkhc
- Zjn_sc00146.1.g00080.1.sm.mkhc

Lipid metabolism > glycerolipid biosynthesis > triacylglycerol > acyl-CoA:diacylglycerol acyltransferase activities > cytosolic acyl-CoA:diacylglycerol acyltransferase (DGAT3) (1):
Zjn_sc00016.1.g04860.1.sm.mkhc

Identifier: 5.2.3.1
Parent bin: Lipid metabolism > glycerolipid biosynthesis > triacylglycerol
Child terms with annotated genes: Lipid metabolism > glycerolipid biosynthesis > triacylglycerol > acyl-CoA:diacylglycerol acyltransferase activities > acyl-CoA:diacylglycerol acyltransferase (DGAT1) (1); Lipid metabolism > glycerolipid biosynthesis > triacylglycerol > acyl-CoA:diacylglycerol acyltransferase activities > acyl-CoA:diacylglycerol acyltransferase (DGAT2) (2); Lipid metabolism > glycerolipid biosynthesis > triacylglycerol > acyl-CoA:diacylglycerol acyltransferase activities > cytosolic acyl-CoA:diacylglycerol acyltransferase (DGAT3) (1)
